Predicted complex ADNP2-CBX1-CBX3-CBX5 and others
Organism: Homo sapiens
Complex Portal accession: CPX-22134

Components:
- CBX5 (Chromobox protein homolog 5, UniProt P45973)
- CBX1 (Chromobox protein homolog 1, UniProt P83916)
- CBX3 (Chromobox protein homolog 3, UniProt Q13185)
- ZNF776 (Zinc finger protein 776, UniProt Q68DI1)
- ADNP2 (Activity-dependent neuroprotector homeobox protein 2, UniProt Q6IQ32)
- ZNF280C (Zinc finger protein 280C, UniProt Q8ND82)
- DSN1 (Kinetochore-associated protein DSN1 homolog, UniProt Q9H410)
- SUV39H2 (Histone-lysine N-methyltransferase SUV39H2, UniProt Q9H5I1)
- ZNF581 (Zinc finger protein 581, UniProt Q9P0T4)

hu.MAP: huMAP3_06309.1
Evidence: machine learning method evidence used in automatic assertion (ECO:0008004)